Coenzyme A biosynthesis in Kushneria konosiri

Class: Cofactor biosynthesis. Proteins placed by automatic annotation (unreviewed entries).

Sub-pathway: CoA from (R)-pantothenate
Step 1 of 5: pantothenate kinase (EC 2.7.1.33). Genes: coaX (B9G99_03690, A0A2Z2H4D0)
  (R)-pantothenate + ATP = (R)-4'-phosphopantothenate + ADP + H(+) [RHEA:16373]
Step 3 of 5: phosphopantothenoylcysteine decarboxylase (EC 4.1.1.36); phosphopantothenate--cysteine ligase (CTP) (EC 6.3.2.5). Genes: coaBC (B9G99_02845, A0A2Z2H3Z9)
  N-[(R)-4-phosphopantothenoyl]-L-cysteine + H(+) = (R)-4'-phosphopantetheine + CO2 [RHEA:16793]
  (R)-4'-phosphopantothenate + L-cysteine + CTP = N-[(R)-4-phosphopantothenoyl]-L-cysteine + CMP + diphosphate + H(+) [RHEA:19397]
Step 4 of 5: pantetheine-phosphate adenylyltransferase (EC 2.7.7.3). Genes: coaD (B9G99_09430, A0A2Z2H6Z0)
  (R)-4'-phosphopantetheine + ATP + H(+) = 3'-dephospho-CoA + diphosphate [RHEA:19801]
Step 5 of 5: dephospho-CoA kinase (EC 2.7.1.24). Genes: coaE (B9G99_16105, A0A2Z2H9S4)
  3'-dephospho-CoA + ATP = ADP + CoA + H(+) [RHEA:18245]
